Cholesterol metabolism in Chelonia mydas

Class: Steroid metabolism. Proteins placed by automatic annotation (unreviewed entries).

Member: galactosylceramidase (EC 3.2.1.46); glucosylceramidase (EC 3.2.1.45). Genes: UY3_14901 (M7ATH5)
  a beta-D-galactosyl-(1<->1')-N-acylsphing-4-enine + H2O = D-galactose + an N-acylsphing-4-enine [RHEA:14297]
  1-(beta-D-galactosyl)-N-dodecanoylsphing-4-enine + cholesterol = cholesteryl 3-beta-D-galactoside + N-dodecanoylsphing-4-enine [RHEA:70255]
  a beta-D-galactosyl-(1<->1')-N-acylsphing-4-enine + cholesterol = cholesteryl 3-beta-D-galactoside + an N-acylsphing-4-enine [RHEA:70235]
  beta-D-glucosyl-N-(9Z-octadecenoyl)-sphing-4E-enine + cholesterol = N-(9Z-octadecenoyl)-sphing-4-enine + cholesteryl 3-beta-D-glucoside [RHEA:58324]
  a beta-D-glucosyl-(1<->1')-N-acylsphing-4-enine + H2O = an N-acylsphing-4-enine + D-glucose [RHEA:13269]
  a beta-D-glucosyl-(1<->1')-N-acylsphing-4-enine + cholesterol = cholesteryl 3-beta-D-glucoside + an N-acylsphing-4-enine [RHEA:58264]
  cholesteryl 3-beta-D-glucoside + H2O = cholesterol + D-glucose [RHEA:11956]
  a beta-D-xylosyl-(1<->1')-N-acylsphing-4-enine + cholesterol = cholesteryl 3-beta-D-xyloside + an N-acylsphing-4-enine [RHEA:70239]
  beta-D-glucosyl-N-dodecanoylsphing-4-enine + cholesterol = N-dodecanoylsphing-4-enine + cholesteryl 3-beta-D-glucoside [RHEA:70307]
  beta-D-glucosyl-N-octanoylsphing-4E-enine + cholesterol = N-octanoylsphing-4-enine + cholesteryl 3-beta-D-glucoside [RHEA:70303]
  beta-D-glucosyl-(1<->1')-N-(15Z-tetracosenoyl)-sphing-4-enine + cholesterol = N-(15Z-tetracosenoyl)-sphing-4-enine + cholesteryl 3-beta-D-glucoside [RHEA:70315]
  beta-D-glucosyl-(1<->1)-N-octadecanoylsphing-4-enine + cholesterol = cholesteryl 3-beta-D-glucoside + N-octadecanoylsphing-4-enine [RHEA:70311]
  beta-D-xylosyl-(1<->1')-N-(9Z-octadecenoyl)-sphing-4-enine + cholesterol = cholesteryl 3-beta-D-xyloside + N-(9Z-octadecenoyl)-sphing-4-enine [RHEA:70251]
Member: adrenodoxin-NADP(+) reductase (EC 1.18.1.6). Genes: UY3_11965 (M7B1I9)
  2 reduced [adrenodoxin] + NADP(+) + H(+) = 2 oxidized [adrenodoxin] + NADPH [RHEA:42312]
Other members. Genes: UY3_01024 (M7CAM7)
